Organism: Corynebacterium suranareeae. Proteins placed by automatic annotation (unreviewed entries).

Sub-pathway: biotin from 7,8-diaminononanoate
Step 2 of 2: biotin synthase (EC 2.8.1.6). Genes: bioB (N24_0086, A0A169RM40)
  (4R,5S)-dethiobiotin + (sulfur carrier)-SH + 2 reduced [2Fe-2S]-[ferredoxin] + 2 S-adenosyl-L-methionine = (sulfur carrier)-H + biotin + 2 5'-deoxyadenosine + 2 L-methionine + 2 oxidized [2Fe-2S]-[ferredoxin] [RHEA:22060]

Pathway: biotin biosynthesis (cofactor biosynthesis) in Corynebacterium suranareeae.
